Organism: Acuticoccus I52.16.1, genome GCF_022865125.1 (Alphaproteobacteria); 2 of 3 orthologous groups of one pathway present.

- LipA, Lipoate synthase (COG0320; EC 2.8.1.8): MRB58_RS05825 (WP_244781905.1, 325 aa)
- LipB, Lipoate-protein ligase B (COG0321; EC 2.3.1.181): MRB58_RS20550 (WP_244778946.1, 226 aa)
Not found in this genome: LplA (COG0095)

Pathway or system: Lipoate biosynthesis.
